Organism: Setaria italica
Source: PlantRegMap
Method: promoter motif matches that lie in conserved elements or pass the FunTFBS conservation filter

Targets with a functional binding site (FunTFBS) (15):
Seita.1G084600, Seita.1G215000, Seita.1G281400, Seita.1G319000, Seita.2G106800, Seita.3G256700, Seita.3G318900, Seita.3G340300, Seita.3G340400, Seita.4G031600, Seita.4G202900, Seita.4G279600, Seita.5G010600, Seita.6G199700, Seita.9G087100

Targets with a motif in a conserved element (75):
Seita.1G035800, Seita.1G097000, Seita.1G118000, Seita.1G293400, Seita.1G297500, Seita.1G349200, Seita.2G098900, Seita.2G115300, Seita.2G177300, Seita.2G245500, Seita.2G346500, Seita.2G371600, Seita.2G383000, Seita.2G424300, Seita.2G430600, Seita.3G010300, Seita.3G011900, Seita.3G015000, Seita.3G153000, Seita.3G177000, Seita.3G345800, Seita.3G373700, Seita.4G001700, Seita.4G014900, Seita.4G123800,
Seita.4G148700, Seita.4G271800, Seita.4G271900, Seita.4G276800, Seita.5G021600, Seita.5G040000, Seita.5G055100, Seita.5G087900, Seita.5G112900, Seita.5G166700, Seita.5G216800, Seita.5G256000, Seita.5G269100, Seita.5G318900, Seita.5G322700, Seita.5G336500, Seita.5G342400, Seita.5G444800, Seita.6G016700, Seita.6G043800, Seita.6G222800, Seita.6G248900, Seita.7G031900, Seita.7G094600, Seita.7G148800,
Seita.7G195800, Seita.7G217500, Seita.7G246800, Seita.7G305300, Seita.7G330700, Seita.7G330800, Seita.7G335400, Seita.8G029200, Seita.8G060100, Seita.8G134200, Seita.9G057000, Seita.9G094900, Seita.9G202700, Seita.9G209800, Seita.9G213400, Seita.9G217200, Seita.9G248300, Seita.9G369800, Seita.9G406900, Seita.9G413700, Seita.9G423000, Seita.9G427100, Seita.9G463100, Seita.9G539700, Seita.J021200

Regulon: Seita.2G284000 targets
